Organism: Malus domestica
Source: MdomesticaCyc enzyme list, placed on PMN pathways by enzyme name (computationally predicted pathway/genome database)

Reaction steps:
1. UDP-α-D-glucose + a 1,3-β-D-glucan => a 1,3-β-D-glucan + UDP (EC 2.4.1.34)
   enzyme: callose synthase, encoded by MD02G1211500, MD02G1319100, MD03G1014900, MD03G1015000, MD06G1068700, MD06G1158200, MD07G1001800, MD07G1002000, MD09G1150100, MD09G1150200, MD09G1227800, MD09G1227900, MD09G1247400, MD10G1295000, MD11G1016100, MD11G1016200, MD11G1276200, MD14G1164600, MD14G1164700, MD14G1164800, MD17G1137400, MD17G1240300, MD01G1004000, MD01G1004100

Genes (24): MD02G1211500, MD02G1319100, MD03G1014900, MD03G1015000, MD06G1068700, MD06G1158200, MD07G1001800, MD07G1002000, MD09G1150100, MD09G1150200, MD09G1227800, MD09G1227900, MD09G1247400, MD10G1295000, MD11G1016100, MD11G1016200, MD11G1276200, MD14G1164600, MD14G1164700, MD14G1164800, MD17G1137400, MD17G1240300, MD01G1004000, MD01G1004100

This is the pathway 1,3-β-D-glucan biosynthesis

Identifier: PWY-6773
Synonyms: callose biosynthesis
Pathway class: Polysaccharide Biosynthesis
Evidence in the reference record: computational

Summary (from the reference record of this pathway):
Cell walls of higher plants contain callose, which is a linear homopolysaccharide made up a 1,3-β-D-glucan with β-1,6 branches. Callose plays an important role in many processes associated with plant development and in response to environmental stimuli in the form of abiotic and biotic stresses. Callose is also a transitory component of cell plate involved in the formation of new walls during cell division. It is a structural component of plasmodesmatal canals, and is also found in developing cell walls of fibre cells and cotton seed hairs [PMID 19410266]. The source for the sugar units for callose biosynthesis is UDP-D-glucose, and the main enzyme in callose biosynthesis is callose synthase. The molecular mechanism underlying callose biosynthesis is still poorly understood. Molecular studies have revealed a set of genes in Arabidopsis genome that catalyze and degrade callose [PMID 19286936]. 12 glucan synthase like (GSL) genes appear to be involved in male gametogenesis in Arabidopsis [PMID 18315544]. Two genes, GSL1 and GSL5, are also known to play a role in pollen development and fertility [PMID 16021399]. Callose is degraded by β-1,3-glucanases [PMID 11785931]. See [PMID 19816126] for a review.
